Organism: Caldicoprobacter faecalis. Proteins placed by automatic annotation (unreviewed entries).

Member: N-acetylmuramic acid 6-phosphate etherase (EC 4.2.1.126). Genes: murQ (SAMN05444406_1036, A0A1I5SQ60)
  N-acetyl-D-muramate 6-phosphate + H2O = N-acetyl-D-glucosamine 6-phosphate + (R)-lactate [RHEA:26410]

Pathway: N-acetylmuramate degradation (amino-sugar metabolism) in Caldicoprobacter faecalis.
